Organism: Carpinus fangiana
Source: MapMan bin assignment (PLAZA 5.0)

Genes assigned to this bin (3):
- Cfa015641
- Cfa006469
- Cfa024552

MapMan bin: Protein biosynthesis > ribosome biogenesis > small ribosomal subunit (SSU) > SSU proteome > component RPS24
Identifier: 17.1.3.1.25
Parent bin: Protein biosynthesis > ribosome biogenesis > small ribosomal subunit (SSU) > SSU proteome
